Vancomycin resistance - Anaeromyxobacter sp. Fw109-5
KEGG pathway afw01502
Organism: Anaeromyxobacter sp. Fw109-5 (Prokaryotes > Bacteria > Myxococcota > Anaeromyxobacter)
The steps and any description are KEGG's general ones. This genome's genes are matched to them by orthology.
Class: Human Diseases > Drug resistance: antimicrobial

Genes
Anae109_1418: D-alanine--D-alanine ligase [K01921; EC 6.3.2.4]
Anae109_3887: D-alanine--D-alanine ligase [K01921; EC 6.3.2.4]
Anae109_3487: alanine racemase [K01775; EC 5.1.1.1]
Anae109_3880: UDP-N-acetylmuramoylalanyl-D-glutamyl-2,6-diaminopimelate--D-alanyl-D-alanyl ligase [K01929; EC 6.3.2.10]
Anae109_3881: phospho-N-acetylmuramoyl-pentapeptide-transferase [K01000; EC 2.7.8.13]
Anae109_3884: UDP-N-acetylglucosamine--N-acetylmuramyl-(pentapeptide) pyrophosphoryl-undecaprenol N-acetylglucosamine transferase [K02563; EC 2.4.1.227]
